Organism: Bactrocera dorsalis. Proteins placed by automatic annotation (unreviewed entries).

Member: tRNA carboxymethyluridine synthase (EC 2.3.1.311). Genes: LOC105233756 (A0A034VN55)
  uridine(34) in tRNA + acetyl-CoA + S-adenosyl-L-methionine + H2O = 5-(carboxymethyl)uridine(34) in tRNA + 5'-deoxyadenosine + L-methionine + CoA + 2 H(+) [RHEA:61020]
Other members. Genes: LOC105232681 (A0A034WTT0), LOC105230667 (A0A034WWP6), LOC105230062 (A0A6I9V9A0), LOC105228190 (A0A6I9VAK7), LOC105230510 (A0A6I9VAP7), LOC105229912 (A0A6I9VDC7), LOC105231544 (A0A6J0RQA1)

Pathway: 5-methoxycarbonylmethyl-2-thiouridine-tRNA biosynthesis (trna modification) in Bactrocera dorsalis.
